A KEGG organism pathway
Organism: Pseudomonas defluvii (Prokaryotes > Bacteria > other Gammaproteobacteria > Pseudomonas)
Derived from the reference map by orthology, which does not show that the pathway is active here.
Only part of this genome's gene assignments is listed here.

## Reaction sequence 1
1. Acetyl-[acyl-carrier protein] + Malonyl-[acyl-carrier protein] => Acetoacetyl-[acp]. Acetyl-[acyl-carrier protein] + Malonyl-[acyl-carrier protein] <=> Acetoacetyl-[acp] + CO2 + Acyl-carrier protein (R04355, EC 2.3.1.179, 2.3.1.41). Catalysed by 3-oxoacyl-[acyl-carrier-protein] synthase I: fabB (QEP73_13120); 3-oxoacyl-[acyl-carrier-protein] synthase II: fabF (QEP73_22045).
2. Acetoacetyl-[acp] <=> (3R)-3-Hydroxybutanoyl-[acyl-carrier protein]. (3R)-3-Hydroxybutanoyl-[acyl-carrier protein] + NADP+ <=> Acetoacetyl-[acp] + NADPH + H+ (R04533, EC 1.1.1.100). Catalysed by 3-oxoacyl-[acyl-carrier protein] reductase: QEP73_15560.
3. (3R)-3-Hydroxybutanoyl-[acyl-carrier protein] <=> But-2-enoyl-[acyl-carrier protein]. (3R)-3-Hydroxybutanoyl-[acyl-carrier protein] <=> But-2-enoyl-[acyl-carrier protein] + H2O (R04428, EC 4.2.1.59). Catalysed by 3-hydroxyacyl-[acyl-carrier protein] dehydratase / trans-2-decenoyl-[acyl-carrier protein] isomerase: fabA (QEP73_13125); 3-hydroxyacyl-[acyl-carrier-protein] dehydratase: fabZ (QEP73_10625).
4. But-2-enoyl-[acyl-carrier protein] <=> Butyryl-[acp]. Butyryl-[acp] + NAD+ <=> But-2-enoyl-[acyl-carrier protein] + NADH + H+ (R04429, EC 1.3.1.9). Catalysed by enoyl-[acyl-carrier protein] reductase I: fabI (QEP73_20730). Alternatively: Butyryl-[acp] + NADP+ <=> But-2-enoyl-[acyl-carrier protein] + NADPH + H+ (R04430, EC 1.3.1.10). Catalysed by enoyl-[acyl-carrier protein] reductase I: fabI.
5. Butyryl-[acp] + Malonyl-[acyl-carrier protein] => 3-Oxohexanoyl-[acp]. Butyryl-[acp] + Malonyl-[acyl-carrier protein] <=> 3-Oxohexanoyl-[acp] + CO2 + Acyl-carrier protein (R04952, EC 2.3.1.179, 2.3.1.41). Catalysed by 3-oxoacyl-[acyl-carrier-protein] synthase I: fabB; 3-oxoacyl-[acyl-carrier-protein] synthase II: fabF.
6. 3-Oxohexanoyl-[acp] <=> (3R)-3-Hydroxyhexanoyl-[acyl-carrier protein]. (3R)-3-Hydroxyhexanoyl-[acyl-carrier protein] + NADP+ <=> 3-Oxohexanoyl-[acp] + NADPH + H+ (R04953, EC 1.1.1.100). Catalysed by 3-oxoacyl-[acyl-carrier protein] reductase: QEP73_15560.
7. (3R)-3-Hydroxyhexanoyl-[acyl-carrier protein] <=> trans-Hex-2-enoyl-[acp]. (3R)-3-Hydroxyhexanoyl-[acyl-carrier protein] <=> trans-Hex-2-enoyl-[acp] + H2O (R04954, EC 4.2.1.59). Catalysed by 3-hydroxyacyl-[acyl-carrier protein] dehydratase / trans-2-decenoyl-[acyl-carrier protein] isomerase: fabA; 3-hydroxyacyl-[acyl-carrier-protein] dehydratase: fabZ.
8. trans-Hex-2-enoyl-[acp] <=> Hexanoyl-[acp]. Hexanoyl-[acp] + NAD+ <=> trans-Hex-2-enoyl-[acp] + NADH + H+ (R04955, EC 1.3.1.9). Catalysed by enoyl-[acyl-carrier protein] reductase I: fabI. Alternatively: Hexanoyl-[acp] + NADP+ <=> trans-Hex-2-enoyl-[acp] + NADPH + H+ (R04956, EC 1.3.1.10). Catalysed by enoyl-[acyl-carrier protein] reductase I: fabI.
9. Hexanoyl-[acp] + Malonyl-[acyl-carrier protein] => 3-Oxooctanoyl-[acp]. Hexanoyl-[acp] + Malonyl-[acyl-carrier protein] <=> 3-Oxooctanoyl-[acp] + CO2 + Acyl-carrier protein (R04957, EC 2.3.1.179, 2.3.1.41). Catalysed by 3-oxoacyl-[acyl-carrier-protein] synthase I: fabB; 3-oxoacyl-[acyl-carrier-protein] synthase II: fabF.
10. 3-Oxooctanoyl-[acp] <=> (3R)-3-Hydroxyoctanoyl-[acyl-carrier protein]. (3R)-3-Hydroxyoctanoyl-[acyl-carrier protein] + NADP+ <=> 3-Oxooctanoyl-[acp] + NADPH + H+ (R04536, EC 1.1.1.100). Catalysed by 3-oxoacyl-[acyl-carrier protein] reductase: QEP73_15560.
11. (3R)-3-Hydroxyoctanoyl-[acyl-carrier protein] <=> trans-Oct-2-enoyl-[acp]. (3R)-3-Hydroxyoctanoyl-[acyl-carrier protein] <=> trans-Oct-2-enoyl-[acp] + H2O (R04537, EC 4.2.1.59). Catalysed by 3-hydroxyacyl-[acyl-carrier protein] dehydratase / trans-2-decenoyl-[acyl-carrier protein] isomerase: fabA; 3-hydroxyacyl-[acyl-carrier-protein] dehydratase: fabZ.
12. trans-Oct-2-enoyl-[acp] <=> Octanoyl-[acp]. Octanoyl-[acp] + NAD+ <=> trans-Oct-2-enoyl-[acp] + NADH + H+ (R04958, EC 1.3.1.9). Catalysed by enoyl-[acyl-carrier protein] reductase I: fabI. Alternatively: Octanoyl-[acp] + NADP+ <=> trans-Oct-2-enoyl-[acp] + NADPH + H+ (R04959, EC 1.3.1.10). Catalysed by enoyl-[acyl-carrier protein] reductase I: fabI.
13. Octanoyl-[acp] + Malonyl-[acyl-carrier protein] => 3-Oxodecanoyl-[acp]. Octanoyl-[acp] + Malonyl-[acyl-carrier protein] <=> 3-Oxodecanoyl-[acp] + CO2 + Acyl-carrier protein (R04960, EC 2.3.1.179, 2.3.1.41). Catalysed by 3-oxoacyl-[acyl-carrier-protein] synthase I: fabB; 3-oxoacyl-[acyl-carrier-protein] synthase II: fabF.
14. 3-Oxodecanoyl-[acp] <=> (3R)-3-Hydroxydecanoyl-[acyl-carrier protein]. (3R)-3-Hydroxydecanoyl-[acyl-carrier protein] + NADP+ <=> 3-Oxodecanoyl-[acp] + NADPH (R04534, EC 1.1.1.100). Catalysed by 3-oxoacyl-[acyl-carrier protein] reductase: QEP73_15560.
15. (3R)-3-Hydroxydecanoyl-[acyl-carrier protein] <=> trans-Dec-2-enoyl-[acp]. (3R)-3-Hydroxydecanoyl-[acyl-carrier protein] <=> trans-Dec-2-enoyl-[acp] + H2O (R04535, EC 4.2.1.59). Catalysed by 3-hydroxyacyl-[acyl-carrier protein] dehydratase / trans-2-decenoyl-[acyl-carrier protein] isomerase: fabA; 3-hydroxyacyl-[acyl-carrier-protein] dehydratase: fabZ.
16. trans-Dec-2-enoyl-[acp] <=> Decanoyl-[acp]. Decanoyl-[acp] + NAD+ <=> trans-Dec-2-enoyl-[acp] + NADH + H+ (R04961, EC 1.3.1.9). Catalysed by enoyl-[acyl-carrier protein] reductase I: fabI. Alternatively: Decanoyl-[acp] + NADP+ <=> trans-Dec-2-enoyl-[acp] + NADPH + H+ (R04962, EC 1.3.1.10). Catalysed by enoyl-[acyl-carrier protein] reductase I: fabI.
17. Decanoyl-[acp] + Malonyl-[acyl-carrier protein] => 3-Oxododecanoyl-[acp]. Decanoyl-[acp] + Malonyl-[acyl-carrier protein] <=> 3-Oxododecanoyl-[acp] + CO2 + Acyl-carrier protein (R04963, EC 2.3.1.179, 2.3.1.41). Catalysed by 3-oxoacyl-[acyl-carrier-protein] synthase I: fabB; 3-oxoacyl-[acyl-carrier-protein] synthase II: fabF.
18. 3-Oxododecanoyl-[acp] <=> (3R)-3-Hydroxydodecanoyl-[acyl-carrier protein]. (3R)-3-Hydroxydodecanoyl-[acyl-carrier protein] + NADP+ <=> 3-Oxododecanoyl-[acp] + NADPH + H+ (R04964, EC 1.1.1.100). Catalysed by 3-oxoacyl-[acyl-carrier protein] reductase: QEP73_15560.
19. (3R)-3-Hydroxydodecanoyl-[acyl-carrier protein] <=> trans-Dodec-2-enoyl-[acp]. (3R)-3-Hydroxydodecanoyl-[acyl-carrier protein] <=> trans-Dodec-2-enoyl-[acp] + H2O (R04965, EC 4.2.1.59). Catalysed by 3-hydroxyacyl-[acyl-carrier protein] dehydratase / trans-2-decenoyl-[acyl-carrier protein] isomerase: fabA; 3-hydroxyacyl-[acyl-carrier-protein] dehydratase: fabZ.
20. trans-Dodec-2-enoyl-[acp] <=> Dodecanoyl-[acyl-carrier protein]. Dodecanoyl-[acyl-carrier protein] + NAD+ <=> trans-Dodec-2-enoyl-[acp] + NADH + H+ (R04724, EC 1.3.1.9). Catalysed by enoyl-[acyl-carrier protein] reductase I: fabI. Alternatively: Dodecanoyl-[acyl-carrier protein] + NADP+ <=> trans-Dodec-2-enoyl-[acp] + NADPH + H+ (R04725, EC 1.3.1.10). Catalysed by enoyl-[acyl-carrier protein] reductase I: fabI.
21. Dodecanoyl-[acyl-carrier protein] + Malonyl-[acyl-carrier protein] => 3-Oxotetradecanoyl-[acp]. Dodecanoyl-[acyl-carrier protein] + Malonyl-[acyl-carrier protein] <=> 3-Oxotetradecanoyl-[acp] + CO2 + Acyl-carrier protein (R04726, EC 2.3.1.179, 2.3.1.41). Catalysed by 3-oxoacyl-[acyl-carrier-protein] synthase I: fabB; 3-oxoacyl-[acyl-carrier-protein] synthase II: fabF.
22. 3-Oxotetradecanoyl-[acp] <=> (3R)-3-Hydroxytetradecanoyl-[acyl-carrier protein]. (3R)-3-Hydroxytetradecanoyl-[acyl-carrier protein] + NADP+ <=> 3-Oxotetradecanoyl-[acp] + NADPH + H+ (R04566, EC 1.1.1.100). Catalysed by 3-oxoacyl-[acyl-carrier protein] reductase: QEP73_15560.
23. (3R)-3-Hydroxytetradecanoyl-[acyl-carrier protein] <=> trans-Tetradec-2-enoyl-[acp]. (3R)-3-Hydroxytetradecanoyl-[acyl-carrier protein] <=> trans-Tetradec-2-enoyl-[acp] + H2O (R04568, EC 4.2.1.59). Catalysed by 3-hydroxyacyl-[acyl-carrier protein] dehydratase / trans-2-decenoyl-[acyl-carrier protein] isomerase: fabA; 3-hydroxyacyl-[acyl-carrier-protein] dehydratase: fabZ.
24. trans-Tetradec-2-enoyl-[acp] <=> Tetradecanoyl-[acp]. Tetradecanoyl-[acp] + NAD+ <=> trans-Tetradec-2-enoyl-[acp] + NADH + H+ (R04966, EC 1.3.1.9). Catalysed by enoyl-[acyl-carrier protein] reductase I: fabI. Alternatively: Tetradecanoyl-[acp] + NADP+ <=> trans-Tetradec-2-enoyl-[acp] + NADPH + H+ (R04967, EC 1.3.1.10). Catalysed by enoyl-[acyl-carrier protein] reductase I: fabI.
25. Tetradecanoyl-[acp] + Malonyl-[acyl-carrier protein] => 3-Oxohexadecanoyl-[acp]. Tetradecanoyl-[acp] + Malonyl-[acyl-carrier protein] <=> 3-Oxohexadecanoyl-[acp] + CO2 + Acyl-carrier protein (R04968, EC 2.3.1.179, 2.3.1.41). Catalysed by 3-oxoacyl-[acyl-carrier-protein] synthase I: fabB; 3-oxoacyl-[acyl-carrier-protein] synthase II: fabF.
26. 3-Oxohexadecanoyl-[acp] <=> (3R)-3-Hydroxypalmitoyl-[acyl-carrier protein]. (3R)-3-Hydroxypalmitoyl-[acyl-carrier protein] + NADP+ <=> 3-Oxohexadecanoyl-[acp] + NADPH + H+ (R04543, EC 1.1.1.100). Catalysed by 3-oxoacyl-[acyl-carrier protein] reductase: QEP73_15560.
27. (3R)-3-Hydroxypalmitoyl-[acyl-carrier protein] <=> trans-Hexadec-2-enoyl-[acp]. (3R)-3-Hydroxypalmitoyl-[acyl-carrier protein] <=> trans-Hexadec-2-enoyl-[acp] + H2O (R04544, EC 4.2.1.59). Catalysed by 3-hydroxyacyl-[acyl-carrier protein] dehydratase / trans-2-decenoyl-[acyl-carrier protein] isomerase: fabA; 3-hydroxyacyl-[acyl-carrier-protein] dehydratase: fabZ.
28. trans-Hexadec-2-enoyl-[acp] <=> Hexadecanoyl-[acp]. Hexadecanoyl-[acp] + NAD+ <=> trans-Hexadec-2-enoyl-[acp] + NADH + H+ (R04969, EC 1.3.1.9). Catalysed by enoyl-[acyl-carrier protein] reductase I: fabI. Alternatively: Hexadecanoyl-[acp] + NADP+ <=> trans-Hexadec-2-enoyl-[acp] + NADPH + H+ (R04970, EC 1.3.1.10). Catalysed by enoyl-[acyl-carrier protein] reductase I: fabI.

## Further reactions
  Acetyl-CoA <=> Malonyl-CoA. ATP + Acetyl-CoA + HCO3- <=> ADP + Orthophosphate + Malonyl-CoA (R00742, EC 6.4.1.2). Catalysed by acetyl-CoA carboxylase, biotin carboxylase subunit: accC (QEP73_08130); acetyl-CoA carboxylase carboxyl transferase subunit beta: accD (QEP73_21705); acetyl-CoA carboxylase biotin carboxyl carrier protein: accB (QEP73_08135).
  Malonyl-CoA => Malonyl-[acyl-carrier protein]. Malonyl-CoA + Acyl-carrier protein <=> CoA + Malonyl-[acyl-carrier protein] (R01626, EC 2.3.1.39). Catalysed by [acyl-carrier-protein] S-malonyltransferase: fabD (QEP73_22060).
  Hexadecanoic acid => Palmitoyl-CoA. ATP + Hexadecanoic acid + CoA <=> AMP + Palmitoyl-CoA + Diphosphate (R01280, EC 6.2.1.3). Catalysed by long-chain-fatty-acid---CoA ligase: fadD2 (QEP73_11425), fadD1 (QEP73_11430).
  Acyl-[acyl-carrier protein] + Malonyl-[acyl-carrier protein] => 3-Oxoacyl-[acyl-carrier protein]. Acyl-[acyl-carrier protein] + Malonyl-[acyl-carrier protein] <=> 3-Oxoacyl-[acyl-carrier protein] + CO2 + Acyl-carrier protein (R02768, EC 2.3.1.179, 2.3.1.41). Catalysed by 3-oxoacyl-[acyl-carrier-protein] synthase I: fabB; 3-oxoacyl-[acyl-carrier-protein] synthase II: fabF.
  3-Oxoacyl-[acyl-carrier protein] <=> (3R)-3-Hydroxyacyl-[acyl-carrier protein]. (3R)-3-Hydroxyacyl-[acyl-carrier protein] + NADP+ <=> 3-Oxoacyl-[acyl-carrier protein] + NADPH + H+ (R02767, EC 1.1.1.100). Catalysed by 3-oxoacyl-[acyl-carrier protein] reductase: QEP73_15560.
  (3R)-3-Hydroxyacyl-[acyl-carrier protein] <=> trans-2,3-Dehydroacyl-[acyl-carrier protein]. (3R)-3-Hydroxyacyl-[acyl-carrier protein] <=> trans-2,3-Dehydroacyl-[acyl-carrier protein] + H2O (R10208, EC 4.2.1.59). Catalysed by 3-hydroxyacyl-[acyl-carrier protein] dehydratase / trans-2-decenoyl-[acyl-carrier protein] isomerase: fabA; 3-hydroxyacyl-[acyl-carrier-protein] dehydratase: fabZ.
  trans-2,3-Dehydroacyl-[acyl-carrier protein] <=> Acyl-[acyl-carrier protein]. Acyl-[acyl-carrier protein] + NAD+ <=> trans-2,3-Dehydroacyl-[acyl-carrier protein] + NADH + H+ (R01403, EC 1.3.1.9). Catalysed by enoyl-[acyl-carrier protein] reductase I: fabI.
  trans-2,3-Dehydroacyl-[acyl-carrier protein] <=> Acyl-[acyl-carrier protein]. Acyl-[acyl-carrier protein] + NADP+ <=> trans-2,3-Dehydroacyl-[acyl-carrier protein] + NADPH + H+ (R01404, EC 1.3.1.10). Catalysed by enoyl-[acyl-carrier protein] reductase I: fabI.
  Hexadecanoyl-[acp] + Malonyl-[acyl-carrier protein] => 3-Oxostearoyl-[acp]. Hexadecanoyl-[acp] + Malonyl-[acyl-carrier protein] <=> 3-Oxostearoyl-[acp] + Acyl-carrier protein + CO2 (R07762, EC 2.3.1.179, 2.3.1.41). Catalysed by 3-oxoacyl-[acyl-carrier-protein] synthase I: fabB; 3-oxoacyl-[acyl-carrier-protein] synthase II: fabF.
  3-Oxostearoyl-[acp] <=> (3R)-3-Hydroxyoctadecanoyl-[acyl-carrier protein]. 3-Oxostearoyl-[acp] + NADPH + H+ <=> (3R)-3-Hydroxyoctadecanoyl-[acyl-carrier protein] + NADP+ (R07763, EC 1.1.1.100). Catalysed by 3-oxoacyl-[acyl-carrier protein] reductase: QEP73_15560.
  (3R)-3-Hydroxyoctadecanoyl-[acyl-carrier protein] <=> (2E)-Octadecenoyl-[acp]. (3R)-3-Hydroxyoctadecanoyl-[acyl-carrier protein] <=> (2E)-Octadecenoyl-[acp] + H2O (R07764, EC 2.3.1.-, 4.2.1.-). Catalysed by 3-hydroxyacyl-[acyl-carrier-protein] dehydratase: fabZ.
  (2E)-Octadecenoyl-[acp] <=> Octadecanoyl-[acyl-carrier protein]. (2E)-Octadecenoyl-[acp] + NADH + H+ <=> Octadecanoyl-[acyl-carrier protein] + NAD+ (R07765, EC 1.3.1.9). Catalysed by enoyl-[acyl-carrier protein] reductase I: fabI.
  trans-Dec-2-enoyl-[acp] <=> cis-Dec-3-enoyl-[acp] (R07639, EC 5.3.3.14). Catalysed by 3-hydroxyacyl-[acyl-carrier protein] dehydratase / trans-2-decenoyl-[acyl-carrier protein] isomerase: fabA.
  Long-chain fatty acid => Long-chain acyl-CoA. ATP + Long-chain fatty acid + CoA <=> AMP + Diphosphate + Long-chain acyl-CoA (R00390, EC 6.2.1.3). Catalysed by long-chain-fatty-acid---CoA ligase: fadD2, fadD1.

The pathway described above: Fatty acid biosynthesis - Pseudomonas defluvii
KEGG pathway pdeu00061
Class: Metabolism > Lipid metabolism

## Modules complete in this genome
  beta-Oxidation, acyl-CoA synthesis (M00086)
  Fatty acid biosynthesis, elongation (M00083)
